# Lipid metabolism > lipid trafficking > endoplasmic reticulum-plastid lipid transfer > phospholipid transverse translocation > ALA-ALIS flippase complex

Organism: Prasinoderma coloniale
Source: MapMan bin assignment (PLAZA 5.0)

Lipid metabolism > lipid trafficking > endoplasmic reticulum-plastid lipid transfer > phospholipid transverse translocation > ALA-ALIS flippase complex > P4-type ATPase component ALA (5):
PRCOL_00005060, PRCOL_00005664, PRCOL_00000294, PRCOL_00002495, PRCOL_00001194

Lipid metabolism > lipid trafficking > endoplasmic reticulum-plastid lipid transfer > phospholipid transverse translocation > ALA-ALIS flippase complex > regulatory component ALIS (2):
PRCOL_00001843 PRCOL_00000284

Identifier: 5.8.2.1.1
Parent bin: Lipid metabolism > lipid trafficking > endoplasmic reticulum-plastid lipid transfer > phospholipid transverse translocation
Child terms with annotated genes: Lipid metabolism > lipid trafficking > endoplasmic reticulum-plastid lipid transfer > phospholipid transverse translocation > ALA-ALIS flippase complex > P4-type ATPase component ALA (5); Lipid metabolism > lipid trafficking > endoplasmic reticulum-plastid lipid transfer > phospholipid transverse translocation > ALA-ALIS flippase complex > regulatory component ALIS (2)
